3-deoxy-D-manno-octulosonate biosynthesis in Candidatus [Bacteroides] periocalifornicus

Class: Carbohydrate biosynthesis. Proteins placed by automatic annotation (unreviewed entries).

Sub-pathway: 3-deoxy-D-manno-octulosonate from D-ribulose 5-phosphate
Step 2 of 3: 3-deoxy-8-phosphooctulonate synthase (EC 2.5.1.55). Genes: AL399_01655 (A0A0Q4B8V6)
  D-arabinose 5-phosphate + phosphoenolpyruvate + H2O = 3-deoxy-alpha-D-manno-2-octulosonate-8-phosphate + phosphate [RHEA:14053]
